Organism: Candidatus Methylacidithermus pantelleriae. Proteins placed by automatic annotation (unreviewed entries).

Sub-pathway: AMP from IMP
Step 1 of 2: adenylosuccinate synthase (EC 6.3.4.4). Genes: purA (MPNT_10187, A0A8J2BLN1)
  IMP + L-aspartate + GTP = N(6)-(1,2-dicarboxyethyl)-AMP + GDP + phosphate + 2 H(+) [RHEA:15753]
Step 2 of 2: adenylosuccinate lyase (EC 4.3.2.2). Genes: purB (MPNT_30022, A0A8J2BQB0)
  (2S)-2-[5-amino-1-(5-phospho-beta-D-ribosyl)imidazole-4-carboxamido]succinate = 5-amino-1-(5-phospho-beta-D-ribosyl)imidazole-4-carboxamide + fumarate [RHEA:23920]
  N(6)-(1,2-dicarboxyethyl)-AMP = fumarate + AMP [RHEA:16853]

Pathway: AMP biosynthesis via de novo pathway (purine metabolism) in Candidatus Methylacidithermus pantelleriae.
